etoposide pharmacokinetics pathway
Pan paniscus, Rat Genome Database Pathway Ontology annotations

The pathway of processing - absorption, distribution, metabolism or elimination - of etoposide. Genetic variations can result in changes in the availability of the drug.

Identifier: PW:0002345
Parent terms: is a etoposide drug pathway
Evidence codes: ISO sequence orthology

Genes annotated directly: ISO from SMPDB (19):
- DNAJB11 (DnaJ heat shock protein family (Hsp40) member B11)
- PDIA2 (protein disulfide isomerase family A member 2)
- TOP2B (DNA topoisomerase II beta)
- ABCB1 (ATP binding cassette subfamily B member 1)
- TOP2A (DNA topoisomerase II alpha)
- PTGS2 (prostaglandin-endoperoxide synthase 2)
- PTGS1 (prostaglandin-endoperoxide synthase 1)
- HSPA5 (heat shock protein family A (Hsp70) member 5)
- SDF2L1 (stromal cell derived factor 2 like 1)
- ERP29 (endoplasmic reticulum protein 29)
- ABCC3 (ATP binding cassette subfamily C member 3)
- CYP3A5 (cytochrome P450 family 3 subfamily A member 5)
- HSP90B1 (heat shock protein 90 beta family member 1)
- HYOU1 (hypoxia up-regulated 1)
- PDIA6 (protein disulfide isomerase family A member 6)
- PPIB (peptidylprolyl isomerase B)
- MPO (myeloperoxidase)
- CYP3A4 (cytochrome P450 family 3 subfamily A member 4)
- PDIA4 (protein disulfide isomerase family A member 4)
